Betalain biosynthesis in Vitis vinifera
Subsystem of Path2Models BMID000000140964, a genome-scale metabolic model of Vitis vinifera. It holds 4 reactions and 8 genes.
The model assigns no subsystems; reactions are grouped by the KEGG pathway of their KEGG reaction, so a group may be only a fragment of its pathway. Arrows are two-way because the pipeline did not curate directions.

1. 3,4-Dihydroxy-L-phenylalanine:oxygen 4,5-oxidoreductase (recyclizing), EC 1.13.11.-, 1.13.11.29
   H(+) + 4-(L-Alanin-3-yl)-2-hydroxy-cis,cis-muconate 6-semialdehyde ⇌ L-dopa zwitterion + dioxygen  (intracellular)
   Genes: LOC100262346

2. 3,4-Dihydroxy-L-phenylalanine carboxy-lyase, EC 4.1.1.25, 4.1.1.28
   H(+) + L-dopa zwitterion ⇌ CO(2) + dopamine  (intracellular)
   Genes: LOC100240846 or LOC100251450 or LOC100254909 or LOC100263224 or LOC100266935 or LOC100247842

3. 1,2-Benzenediol:oxygen oxidoreductase, EC 1.10.3.1, 1.14.18.1
   dioxygen + 2 L-tyrosine zwitterion ⇌ 2 L-dopa zwitterion  (intracellular)
   Genes: LOC100256583

4. L-Tyrosine,L-dopa:oxygen oxidoreductase, EC 1.10.3.1, 1.14.18.1
   L-dopa zwitterion + dioxygen + L-tyrosine zwitterion ⇌ L-dopaquinone zwitterion + H2O + L-dopa zwitterion  (intracellular)
   Genes: LOC100256583